Taurine and hypotaurine metabolism - Nitratidesulfovibrio vulgaris Miyazaki F
KEGG pathway dvm00430
Organism: Nitratidesulfovibrio vulgaris Miyazaki F (Prokaryotes > Bacteria > Thermodesulfobacteriota > Nitratidesulfovibrio)
Genes are placed on KEGG's reference pathway by orthology. The organism may not use every step.
Class: Metabolism > Metabolism of other amino acids

Phosphate acetyltransferase-acetate kinase pathway, acetyl-CoA => acetate (module M00579, complete in this genome):
1. Acetyl-CoA <=> Acetyl phosphate. Acetyl-CoA + Orthophosphate <=> CoA + Acetyl phosphate (R00230, EC 2.3.1.8). Catalysed by phosphate acetyltransferase: DvMF_1864.
2. Acetyl phosphate <=> Acetate. ATP + Acetate <=> ADP + Acetyl phosphate (R00315, EC 2.7.2.1). Catalysed by acetate kinase: DvMF_1865.

Further reactions:
- Sulfoacetaldehyde => Acetyl phosphate + Sulfite. Sulfoacetaldehyde + Orthophosphate <=> Acetyl phosphate + Sulfite (R05651, EC 2.3.3.15). Catalysed by sulfoacetaldehyde acetyltransferase: DvMF_0515, DvMF_1934.
- L-Glutamate => 2-Oxoglutarate. L-Glutamate + NAD+ + H2O <=> 2-Oxoglutarate + Ammonia + NADH + H+ (R00243, EC 1.4.1.2). Catalysed by glutamate dehydrogenase: DvMF_1346.
- Taurine + Pyruvate <=> Sulfoacetaldehyde + L-Alanine (R05652, EC 2.6.1.77). Catalysed by taurine-pyruvate aminotransferase: DvMF_0516.
- L-Alanine <=> Pyruvate. L-Alanine + NAD+ + H2O <=> Pyruvate + Ammonia + NADH + H+ (R00396, EC 1.4.1.1). Catalysed by alanine dehydrogenase: DvMF_2154, DvMF_0517.

Modules complete in this genome:
- Phosphate acetyltransferase-acetate kinase pathway, acetyl-CoA => acetate (M00579)
